fatty acid beta-oxidation (peroxisome, yeast) in Fistulifera solaris
Subsystem of phaeogem Fistulifera solaris, a genome-scale metabolic model of Fistulifera solaris. It holds 3 reactions and 24 genes.

1. 2,3,4-saturated fatty acyl-CoA synthetase (ACYLCOASYN-RXN)
   a 2,3,4-saturated fatty acid + CoA + ATP -> a 2,3,4-saturated fatty acyl CoA + diphosphate + AMP  (cytosol)
   Genes: (FisN_5Hh080 and FisN_5Lh080) or (FisN_6Lh119 and FisN_6Hh119) or (FisN_33Lh039 and FisN_33Hh039) or (FisN_2Lh426 and FisN_2Hh426) or (FisN_6Lh368) or (FisN_6Hh368) or (FisN_26Hh078) or (FisN_26Lh078)

2. acyl-CoA oxidase (RXN-11026)
   a 2,3,4-saturated fatty acyl CoA + dioxygen -> a (2E)-2-enoyl-CoA + hydrogen peroxide  (cytosol)
   Genes: (FisN_16Hh070 and FisN_16Lh070) or (FisN_20Hh178 and FisN_20Lh178) or (FisN_16Hh187 and FisN_16Lh187)

3. acetyl-CoA acyltransferase 2 (KETOACYLCOATHIOL-RXN)
   a 2,3,4-saturated 3-oxoacyl-CoA + CoA -> a 2,3,4-saturated fatty acyl CoA + acetyl-CoA  (cytosol)
   Genes: (FisN_21Hh275 and FisN_21Lh275) or (FisN_20Hh178 and FisN_20Lh178) or (FisN_26Hh168 and FisN_26Lh168) or (FisN_10Hh167 and FisN_10Lh167)

Genes: FisN_5Hh080, FisN_5Lh080, FisN_6Lh119, FisN_6Hh119, FisN_33Lh039, FisN_33Hh039, FisN_2Lh426, FisN_2Hh426, FisN_6Lh368, FisN_6Hh368, FisN_26Hh078, FisN_26Lh078, FisN_21Hh275, FisN_21Lh275, FisN_20Hh178, FisN_20Lh178, FisN_26Hh168, FisN_26Lh168, FisN_10Hh167, FisN_10Lh167, FisN_16Hh070, FisN_16Lh070, FisN_16Hh187, FisN_16Lh187